Methylglyoxal degradation in Moraxella caprae

Class: Secondary metabolite metabolism. Proteins placed by automatic annotation (unreviewed entries).

Sub-pathway: (R)-lactate from methylglyoxal
Step 1 of 2: lactoylglutathione lyase (EC 4.4.1.5). Genes: gloA (NCTC12877_02551, A0A378R6H9)
  (R)-S-lactoylglutathione = methylglyoxal + glutathione [RHEA:19069]
Step 2 of 2: hydroxyacylglutathione hydrolase (EC 3.1.2.6). Genes: gloB (NCTC12877_02021, A0A378R191)
  an S-(2-hydroxyacyl)glutathione + H2O = a 2-hydroxy carboxylate + glutathione + H(+) [RHEA:21864]
